Organism: Paenibacillus nanensis. Proteins placed by automatic annotation (unreviewed entries).

Sub-pathway: FMN from riboflavin (ATP route)
Step 1 of 1: riboflavin kinase (EC 2.7.1.26); FAD synthase (EC 2.7.7.2). Genes: D3P08_15295 (A0A3A1V2H5)
  riboflavin + ATP = FMN + ADP + H(+) [RHEA:14357]
  FMN + ATP + H(+) = FAD + diphosphate [RHEA:17237]

Pathway: FMN biosynthesis (cofactor biosynthesis) in Paenibacillus nanensis.
